A KEGG organism pathway
Organism: Euwallacea fornicatus (polyphagous shot-hole borer) (Eukaryotes > Animals > Insects > Coleoptera)
Genes are placed on KEGG's reference pathway by orthology. The organism may not use every step.
Only part of this genome's gene assignments is listed here.

## Interactions and regulation (reference wiring, genes placed by orthology)
  136347576 [ANO4] changes state to Phosphatidylserine.
  136341664 [XKR4_6_7] changes state to Phosphatidylserine.
  ATP8A binds CDC50.
  ATP8A changes state to Phosphatidylserine.
  Calr binds LRP1.
  LRP1 binds ced-6.
  ced-6 activates Mtl.
  drpr binds ced-6.
  136341886 [JAK2] phosphorylates rl.
  Dsor1 phosphorylates rl.
  rl indirectly induces expression of SERCA.
  SERCA indirectly inhibits CaMKII.
  CaMKII phosphorylates 136350748 [P38].
  136350748 [P38] phosphorylates MAPk-Ak2.
  Crk activates mbc by binding.
  mbc activates Mtl.
  Ced-12/136342310 [ELMO1] binds mbc.
  Rab5 binds Vps8 group (Vps8, Vps11, Vps16A, dor, car).
  NAD+ activates Sirt1.
  Sirt1 activates exd.
  Vps11 group (Vps11, Vps16A, dor, car, Vps39, lt) binds Rab7.

## Genes
  RFeSP (136346286): ubiquinol-cytochrome c reductase iron-sulfur subunit [K00411; EC 7.1.1.8]
  136345641: lipase 1-like [K01052; EC 3.1.1.13]
  arg (136339341): arginase [K01476; EC 3.5.3.1]
  136346910: ornithine decarboxylase [K01581; EC 4.1.1.17]
  Dsor1 (136350680): mitogen-activated protein kinase kinase 1 [K04368; EC 2.7.12.2]
  rl (136342913): mitogen-activated protein kinase 1/3 [K04371; EC 2.7.11.24]
  Mtl (136346423): ras-related C3 botulinum toxin substrate 1 [K04392]
  Drice (136346319): caspase-1 [K04397; EC 3.4.22.60]
  Crk (136350761): C-crk adapter molecule crk [K04438]
  136350748: p38 MAP kinase [K04441; EC 2.7.11.24]
  MAPk-Ak2 (136347043): mitogen-activated protein kinase-activated protein kinase 2 [K04443; EC 2.7.11.1]
  136341886: Janus kinase 2 [K04447; EC 2.7.10.2]
  CaMKII (136344407): calcium/calmodulin-dependent protein kinase (CaM kinase) II [K04515; EC 2.7.11.17]
  LRP1 (136342172): low-density lipoprotein receptor-related protein 1 (alpha-2-macroglobulin receptor) [K04550]
  136344348: sphingosine kinase [K04718; EC 2.7.1.91]
  Fak (136346372): focal adhesion kinase 1 [K05725; EC 2.7.10.2]
  SERCA (136342734): P-type Ca2+ transporter type 2A [K05853; EC 7.2.2.10]
  136348677: cyclic AMP-responsive element-binding protein 1-like isoform X1 [K05870]
  Tace (136347077): disintegrin and metalloproteinase domain-containing protein 17 [K06059; EC 3.4.24.86]
  136347413: lysophospholipase III [K06129; EC 3.1.1.5]
  csw (136350210): tyrosine-protein phosphatase non-receptor type 11 [K07293; EC 3.1.3.48]
  136341155: MFS transporter, SP family, solute carrier family 2 (facilitated glucose transporter), member 1 [K07299]
  Glut1 (136344766): MFS transporter, SP family, solute carrier family 2 (facilitated glucose transporter), member 1 [K07299]
  Rab14 (136338758): Ras-related protein Rab-14 [K07881]
  Rab5 (136338921): Ras-related protein Rab-5B [K07888]
  Rab7 (136347615): Ras-related protein Rab-7A [K07897; EC 3.6.5.2]
  Calr (136348695): calreticulin [K08057]
  sima (136341383): hypoxia-inducible factor 1 alpha [K08268]
  whd (136347690): (RefSeq) carnitine O-palmitoyltransferase 1, liver isoform isoform X1 [K08765; EC 2.3.1.21]
  tgo (136350434): aryl hydrocarbon receptor nuclear translocator [K09097]
  exd (136345400): pre-B-cell leukemia transcription factor 1 [K09355]
  Sirt1 (136344681): (RefSeq) NAD-dependent protein deacetylase sirtuin-1 [K11411; EC 2.3.1.286]
  136342310: engulfment and cell motility protein 1 [K12366]
  Ced-12 (136348425): engulfment and cell motility protein 1 [K12366]
  mbc (136348714): dedicator of cytokinesis protein 1 [K13708]
  ATP8A (136343773): phospholipid-transporting ATPase [K14802; EC 7.6.2.1]
  iPLA2-VIA (136349411): (RefSeq) 85\/88 kDa calcium-independent phospholipase A2 [K16343; EC 3.1.1.4]
  136347576: anoctamin-4 [K19499]
  Vps8 (136344513): vacuolar protein sorting-associated protein 8 [K20178]
  Vps11 (136338963): vacuolar protein sorting-associated protein 11 [K20179]
  Vps16A (136340507): vacuolar protein sorting-associated protein 16 [K20180]
  dor (136348033): vacuolar protein sorting-associated protein 18 [K20181]
  car (136342514): vacuolar protein sorting-associated protein 33A [K20182]
  Vps39 (136340865): Vam6/Vps39-like protein vacuolar protein sorting-associated protein 39 [K20183]
  lt (136345116): vacuolar protein sorting-associated protein 41 [K20184]
  ced-6 (136349342): PTB domain-containing engulfment adapter protein 1 [K23285]
  drpr (136349092): multiple epidermal growth factor-like domains protein 10/11 [K24068]
  136341664: XK-related protein 6-like [K26811]
  CDC50 (136343354): cell cycle control protein 50 [K26935]

Name of this pathway: Efferocytosis - Euwallacea fornicatus (polyphagous shot-hole borer)
KEGG pathway efor04148
Class: Cellular Processes > Transport and catabolism
